Organism: Polystyrenella longa. Proteins placed by automatic annotation (unreviewed entries).

Sub-pathway: L-valine from pyruvate
Step 1 of 4: acetolactate synthase (EC 2.2.1.6). Genes: ilvB (Pla110_08690, A0A518CIZ1), ilvH (Pla110_38980, A0A518CSE3)
  2 pyruvate + H(+) = (2S)-2-acetolactate + CO2 [RHEA:25249]
Step 2 of 4: ketol-acid reductoisomerase (NADP(+)) (EC 1.1.1.86); ketol-acid reductoisomerase [NAD(P)(+)] (EC 1.1.1.383). Genes: ilvC (Pla110_30060, A0A518CPW2)
  (2R)-2,3-dihydroxy-3-methylbutanoate + NADP(+) = (2S)-2-acetolactate + NADPH + H(+) [RHEA:22068]
  (2R,3R)-2,3-dihydroxy-3-methylpentanoate + NADP(+) = (S)-2-ethyl-2-hydroxy-3-oxobutanoate + NADPH + H(+) [RHEA:13493]
Step 3 of 4: dihydroxy-acid dehydratase (EC 4.2.1.9). Genes: ilvD_2 (Pla110_39490, A0A518CSN9)
  (2R)-2,3-dihydroxy-3-methylbutanoate = 3-methyl-2-oxobutanoate + H2O [RHEA:24809]
  (2R,3R)-2,3-dihydroxy-3-methylpentanoate = (S)-3-methyl-2-oxopentanoate + H2O [RHEA:27694]
Step 4 of 4: branched-chain-amino-acid transaminase (EC 2.6.1.42). Genes: ilvE_2 (Pla110_46100, A0A518CUF0)
  L-leucine + 2-oxoglutarate = 4-methyl-2-oxopentanoate + L-glutamate [RHEA:18321]
  L-isoleucine + 2-oxoglutarate = (S)-3-methyl-2-oxopentanoate + L-glutamate [RHEA:24801]
  L-valine + 2-oxoglutarate = 3-methyl-2-oxobutanoate + L-glutamate [RHEA:24813]

Pathway: L-valine biosynthesis (amino-acid biosynthesis) in Polystyrenella longa.
